UDP-alpha-D-glucuronate biosynthesis in Imshaugia aleurites

Class: Nucleotide-sugar biosynthesis. Proteins placed by automatic annotation (unreviewed entries).

Sub-pathway: UDP-alpha-D-glucuronate from UDP-alpha-D-glucose
Step 1 of 1: UDP-glucose 6-dehydrogenase (EC 1.1.1.22). Genes: UGD1 (IMSHALPRED_005920, A0A8H3FF19)
  UDP-alpha-D-glucose + 2 NAD(+) + H2O = UDP-alpha-D-glucuronate + 2 NADH + 3 H(+) [RHEA:23596]
